MapMan bin: RNA processing > RNA modification > acetylation
Species: Asparagus officinalis
Database: MapMan bin assignment (PLAZA 5.0)
Identifier: 16.5.9
Parent bin: RNA processing > RNA modification
Child terms with annotated genes: RNA processing > RNA modification > acetylation > tRNA/rRNA cytidine acetyltransferase (1); RNA processing > RNA modification > acetylation > adaptor protein (1)

RNA processing > RNA modification > acetylation > tRNA/rRNA cytidine acetyltransferase (1):
- evm.TU.AsparagusV1_01.314.V1.1

RNA processing > RNA modification > acetylation > adaptor protein (1):
evm.TU.AsparagusV1_07.1571.V1.1
